Desulfurococcus mucosus DSM 2162

Carbohydrate-active enzymes of this genome, by CAZy family (locus or protein name [GenBank protein]).
Taxonomy ID: 765177
Lineage: cellular organisms; Archaea; Thermoproteati; Thermoproteota; Thermoprotei; Desulfurococcales; Desulfurococcaceae; Desulfurococcus; Desulfurococcus mucosus
Glycoside Hydrolases (GH) in 8 proteins; GlycosylTransferases (GT) in 23 proteins; Carbohydrate Esterases (CE) in 1 proteins

GH13 (2): pullulanase (ApuA;Pul-Dm;Desmu_0653) [AAG31033.1]; Desmu_0336 [ADV64655.1]
GH57 (4): Desmu_0756 [ADV65061.1]; Desmu_0106 [ADV64425.1]; Desmu_0757 [ADV65062.1]; Desmu_0759 [ADV65064.1]
GH122 (1): Desmu_0685 [ADV64992.1]
GHnc (1): Desmu_0027 [ADV64346.1]
GT2 (10): Desmu_0301 [ADV64620.1]; Desmu_0349 [ADV64668.1]; Desmu_0414 [ADV64733.1]; Desmu_0415 [ADV64734.1]; Desmu_0423 [ADV64742.1]; Desmu_0427 [ADV64745.1]; Desmu_0445 [ADV64761.1]; Desmu_0706 [ADV65012.1]; Desmu_1149 [ADV65447.1]; Desmu_0425 [ADV64743.1]
GT4 (8): Desmu_0417 [ADV64736.1]; Desmu_0902 [ADV65206.1]; Desmu_0903 [ADV65207.1]; Desmu_0255 [ADV64574.1]; Desmu_0419 (fragment) [ADV64738.1]; Desmu_0421 [ADV64740.1]; Desmu_0429 [ADV64747.1]; Desmu_0433 [ADV64750.1]
GT5 (1): Desmu_0758 [ADV65063.1]
GT35 (1): Desmu_0847 (fragment) [ADV65151.1]
GT66 (1): Desmu_0294 [ADV64613.1]
GT115 (1): Desmu_0883 [ADV65187.1]
GTnc (1): Desmu_1302 [ADV65596.1]
CE4 (1): Desmu_0420 (fragment) [ADV64739.1]